One subsystem of KBase model GCF_000010585.1, a genome-scale metabolic model of Macrococcoides caseolyticum JCSC5402: 5 reactions and 4 genes.
The model file names no subsystems; reactions are grouped by the subsystem or pathway that their identifiers have in BiGG, VMH, KEGG or MetaCyc, so a group may be only a fragment of its pathway.

reaction | equation | compartment | EC | gene rule | PMID
ammonium-hydroxide:NADP+ oxidoreductase | 3 NADH + 5 H+ + Nitrite → 2 H2O + 3 NAD + NH3 | cytosol | 1.6.6.-, 1.7.1.15, 1.7.1.4 | MCCL_RS07420 and MCCL_RS07425 | -
carbonate hydro-lyase (carbon-dioxide-forming) | H+ + H2CO3 ⇌ H2O + CO2 | cytosol | 4.2.1.1 | MCCL_RS09085 | -
nitric oxide, NAD(P)H2:oxygen oxidoreductase | NADH + 2 O2 + 2 NO ⇌ NAD + H+ + 2 Nitrate | cytosol | 1.14.12.17 | MCCL_RS03700 | -
nitric oxide, NADPH2:oxygen oxidoreductase | NADPH + 2 O2 + 2 NO ⇌ NADP + H+ + 2 Nitrate | cytosol | 1.14.12.17 | MCCL_RS03700 | -
Nitrite reductase (NAD(P)H) | 3 NADPH + 5 H+ + Nitrite → 2 H2O + 3 NADP + NH3 | cytosol | 1.7.1.4 | MCCL_RS07425 or MCCL_RS07420 | -

Subsystem: Nitrogen metabolism